Methane metabolism - Paracoccus qomolangmaensis
KEGG pathway pqo00680
Organism: Paracoccus qomolangmaensis (Prokaryotes > Bacteria > Alphaproteobacteria > Paracoccus)
Projected from a reference pathway through KEGG orthologs, so not all of it need apply to this organism.
Only part of this genome's gene assignments is listed here.
Class: Metabolism > Energy metabolism

[Reactions]
- Acetate <=> Acetyl-CoA. ATP + Acetate + CoA <=> AMP + Diphosphate + Acetyl-CoA (R00235, EC 6.2.1.1). Catalysed by acetyl-CoA synthetase: acs (PXD02_04960).
